# Protein translocation > mitochondrion > inner mitochondrion membrane TIM translocation system > component Pam18

Organism: Panicum hallii
Source: MapMan bin assignment (PLAZA 5.0)

Genes assigned to this bin (2):
- Pahal.5G481100
- Pahal.9G066600

Identifier: 23.2.3.2
Parent bin: Protein translocation > mitochondrion > inner mitochondrion membrane TIM translocation system
